Organism: Carica papaya
Source: MapMan bin assignment (PLAZA 5.0)

Genes assigned to this bin (1):
- Cpa.g.sc95.69

MapMan bin: Cell wall organisation > Casparian strip formation > regulatory protein (MYB36)
Identifier: 21.10.1
Parent bin: Cell wall organisation > Casparian strip formation
